Phytohormone action > abscisic acid > perception and signalling > receptor activities > recruitment factor (CAR)
Trifolium pratense, MapMan bin assignment (PLAZA 5.0)

Identifier: 11.1.2.1.2
Parent bin: Phytohormone action > abscisic acid > perception and signalling > receptor activities

Genes assigned to this bin (5):
TPR.G14053, TPR.G38264, TPR.G8636, TPR.G36856, TPR.G14050
